Organism: Massarina eburnea CBS 473.64. Proteins placed by automatic annotation (unreviewed entries).

Other members. Genes: P280DRAFT_465205 (A0A6A6SC71)

Pathway: biotin biosynthesis (cofactor biosynthesis) in Massarina eburnea CBS 473.64.
